Taurine and hypotaurine metabolism - Meleagris gallopavo (turkey)
KEGG pathway mgp00430
Organism: Meleagris gallopavo (turkey) (Eukaryotes > Animals > Birds > Galliformes)
Genes are placed on KEGG's reference pathway by orthology. The organism may not use every step.
Class: Metabolism > Metabolism of other amino acids

Reactions:
- L-Cysteine => 3-Sulfino-L-alanine. L-Cysteine + Oxygen <=> 3-Sulfino-L-alanine (R00893, EC 1.13.11.20). Catalysed by cysteine dioxygenase: CDO1 (100546165).
- L-Cysteate => Taurine. L-Cysteate <=> Taurine + CO2 (R01682, EC 4.1.1.15, 4.1.1.29). Catalysed by glutamate decarboxylase: GAD2 (100542323), GAD1 (100541203), 104911775; sulfinoalanine decarboxylase / aspartate 1-decarboxylase: GADL1 (100547015), CSAD (100547396).
- Taurine => 5-L-Glutamyl-taurine. (5-L-Glutamyl)-peptide + Taurine <=> Peptide + 5-L-Glutamyl-taurine (R01687, EC 2.3.2.2). Catalysed by gamma-glutamyltranspeptidase / glutathione hydrolase: GGT7 (104913977); gamma-glutamyltranspeptidase / glutathione hydrolase / leukotriene-C4 hydrolase: GGT5 (100539371), GGT1 (100546423).
- Taurine => Taurocholate. Choloyl-CoA + Taurine <=> CoA + Taurocholate (R03720, EC 2.3.1.65). Catalysed by bile acid-CoA:amino acid N-acyltransferase: 100539658.
- 3-Sulfino-L-alanine => Hypotaurine. 3-Sulfino-L-alanine <=> Hypotaurine + CO2 (R02466, EC 4.1.1.15, 4.1.1.29). Catalysed by glutamate decarboxylase: GAD2, GAD1, 104911775; sulfinoalanine decarboxylase / aspartate 1-decarboxylase: GADL1, CSAD.
- Hypotaurine => Taurine. Hypotaurine + NADPH + H+ + Oxygen <=> Taurine + NADP+ + H2O (R12959, EC 1.8.1.-). Catalysed by dimethylaniline monooxygenase (N-oxide forming) / hypotaurine monooxygenase: 100540178, 100550601, 100540025, 100550448.

Compounds on the reference map, across all species:
Pyruvate; Acetyl-CoA; L-Glutamate; 2-Oxoglutarate; Acetate; L-Alanine; Acetaldehyde; Sulfite; L-Cysteine; Acetyl phosphate; Taurine; L-Cysteate; Hypotaurine; Sulfoacetaldehyde; 3-Sulfino-L-alanine; Cysteamine; Taurocyamine; N-Phosphotaurocyamine; Taurocholate; 2-Hydroxyethanesulfonate; 5-L-Glutamyl-taurine; Aminoacetaldehyde; Sulfoacetate; Sulfoacetyl-CoA

Related pathways:
- Cysteine and methionine metabolism; Glutathione metabolism; Pyruvate metabolism; Sulfur metabolism
